Oxidative phosphorylation in Tilletia indica

Class: Energy metabolism. Proteins placed by automatic annotation (unreviewed entries).

Member: cytochrome-c oxidase (EC 7.1.1.9). Genes: COX1 (A8DU65)
  4 Fe(II)-[cytochrome c] + O2 + 8 H(+)(in) = 4 Fe(III)-[cytochrome c] + 2 H2O + 4 H(+)(out) [RHEA:11436]
Other members. Genes: A4X13_0g5417 (A0A177TPV0)
